Organism: Billgrantia endophytica. Proteins placed by automatic annotation (unreviewed entries).

Sub-pathway: XMP from IMP
Step 1 of 1: IMP dehydrogenase (EC 1.1.1.205). Genes: guaB (C1H69_06710, A0A2N7U6L9)
  IMP + NAD(+) + H2O = XMP + NADH + H(+) [RHEA:11708]

Pathway: XMP biosynthesis via de novo pathway (purine metabolism) in Billgrantia endophytica.
